A KEGG organism pathway
Organism: Methanothermobacter tenebrarum (Prokaryotes > Archaea > Methanobacteriota > Methanothermobacter)
Derived from the reference map by orthology, which does not show that the pathway is active here.

Reactions:
  Propanoyl-CoA <=> Propionyladenylate. Propionyladenylate + CoA <=> AMP + Propanoyl-CoA (R00926, EC 6.2.1.1). Catalysed by acetyl-CoA synthetase: MTTB_08590, MTTB_10530, acsA (MTTB_12660).
  Propionyladenylate <=> Propanoate. ATP + Propanoate <=> Diphosphate + Propionyladenylate (R01354, EC 6.2.1.1). Catalysed by acetyl-CoA synthetase: MTTB_08590, MTTB_10530, acsA.
  Propanoyl-CoA => 2-Oxobutanoate. 2 Oxidized ferredoxin + 2-Oxobutanoate + CoA <=> 2 Reduced ferredoxin + Propanoyl-CoA + CO2 + 2 H+ (R01199, EC 1.2.7.1). Catalysed by pyruvate ferredoxin oxidoreductase alpha subunit: porA (MTTB_14570); pyruvate ferredoxin oxidoreductase beta subunit: MTTB_14580; pyruvate ferredoxin oxidoreductase delta subunit: MTTB_14560; pyruvate ferredoxin oxidoreductase gamma subunit: MTTB_14550.
  Enzyme N6-(dihydrolipoyl)lysine => Enzyme N6-(lipoyl)lysine. Enzyme N6-(dihydrolipoyl)lysine + NAD+ <=> Enzyme N6-(lipoyl)lysine + NADH + H+ (R07618, EC 1.8.1.4). Catalysed by dihydrolipoyl dehydrogenase: MTTB_13940.
  Succinate <=> Succinyl-CoA. ATP + Succinate + CoA <=> ADP + Orthophosphate + Succinyl-CoA (R00405, EC 6.2.1.5). Catalysed by succinyl-CoA synthetase alpha subunit: MTTB_09970; succinyl-CoA synthetase beta subunit: MTTB_03860.

Compounds on the reference map, across all species:
Acetyl-CoA; Succinate; Thiamin diphosphate; Malonyl-CoA; Succinyl-CoA; beta-Alanine; Propanoyl-CoA; 2-Oxobutanoate; Glycerone phosphate; Propanoate; (S)-Lactate; 3-Oxopropanoate; (S)-Lactaldehyde; Propanal; Acrylic acid; Methylglyoxal; Propane-1,2-diol; (S)-Methylmalonyl-CoA; Propynoate; Lactoyl-CoA; Propenoyl-CoA; 3-Hydroxypropanoate; (R)-Methylmalonyl-CoA; Methylmalonate; 2-Methylcitrate; beta-Alanyl-CoA; Propanoyl phosphate; (Z)-But-2-ene-1,2,3-tricarboxylate; (2S,3R)-3-Hydroxybutane-1,2,3-tricarboxylate; Hydroxyacetone; 3-Hydroxypropionyl-CoA; Propane-1-ol; Propionyladenylate; 2-Hydroxybutanoic acid; 3-Oxopropionyl-CoA; (S)-Methylmalonate semialdehyde; Enzyme N6-(lipoyl)lysine; Enzyme N6-(dihydrolipoyl)lysine; 2-(alpha-Hydroxypropyl)thiamine diphosphate; Enzyme N6-(S-propyldihydrolipoyl)lysine; 2-Methyl-trans-aconitate

This pathway is Propanoate metabolism - Methanothermobacter tenebrarum.
KEGG pathway mtee00640
Class: Metabolism > Carbohydrate metabolism

Related pathways:
  Glycolysis / Gluconeogenesis; Citrate cycle (TCA cycle); Glycine, serine and threonine metabolism; Cysteine and methionine metabolism; Valine, leucine and isoleucine degradation; beta-Alanine metabolism; Pyruvate metabolism; C5-Branched dibasic acid metabolism; Pantothenate and CoA biosynthesis
